# TYK2
Organism: Homo sapiens

Predicted complexes listed under this subunit:
TYK2, METTL13 [hu.MAP3]
TYK2, TTC21B, IFT43 [hu.MAP2]
FAM13A, TYK2, TBCCD1 [hu.MAP3]
TYK2, PLEKHA5, TBCCD1 [hu.MAP3]
FAM13A, TYK2, PLEKHA5, TBCCD1 [hu.MAP3]
PRB1, ZNF865, TYK2, PHLDB3, TNFRSF19 [hu.MAP3]
SMR3B, PRB1, ZNF865, TYK2, PHLDB3, TNFRSF19 [hu.MAP3]
FAM13A, TYK2, KNDC1, PLEKHA5, TBCCD1, PPP2R3B [hu.MAP3]